MapMan bin: Photosynthesis > calvin cycle > fructose-1,6-bisphosphatase
Species: Capsicum annuum
Database: MapMan bin assignment (PLAZA 5.0)
Identifier: 1.2.6
Parent bin: Photosynthesis > calvin cycle

Genes assigned to this bin (2):
- CAN.G351.12
- CAN.G1233.1
